Organism: Desulfovibrio ferrophilus. Proteins placed by automatic annotation (unreviewed entries).

Sub-pathway: isopentenyl diphosphate from 1-deoxy-D-xylulose 5-phosphate
Step 1 of 6: 1-deoxy-D-xylulose-5-phosphate reductoisomerase (EC 1.1.1.267). Genes: dxr (DFE_1906, A0A2Z6AZG0)
  2-C-methyl-D-erythritol 4-phosphate + NADP(+) = 1-deoxy-D-xylulose 5-phosphate + NADPH + H(+) [RHEA:13717]
Step 3 of 6: 4-(cytidine 5'-diphospho)-2-C-methyl-D-erythritol kinase (EC 2.7.1.148). Genes: ispE (DFE_0724, A0A2Z6AW55)
  4-CDP-2-C-methyl-D-erythritol + ATP = 4-CDP-2-C-methyl-D-erythritol 2-phosphate + ADP + H(+) [RHEA:18437]
Step 4 of 6: 2-C-methyl-D-erythritol 2,4-cyclodiphosphate synthase (EC 4.6.1.12); 2-C-methyl-D-erythritol 4-phosphate cytidylyltransferase (EC 2.7.7.60). Genes: ispDF (DFE_1109, A0A2Z6AXA4)
  4-CDP-2-C-methyl-D-erythritol 2-phosphate = 2-C-methyl-D-erythritol 2,4-cyclic diphosphate + CMP [RHEA:23864]
  2-C-methyl-D-erythritol 4-phosphate + CTP + H(+) = 4-CDP-2-C-methyl-D-erythritol + diphosphate [RHEA:13429]
Step 5 of 6: (E)-4-hydroxy-3-methylbut-2-enyl-diphosphate synthase (flavodoxin) (EC 1.17.7.3). Genes: ispG (DFE_0544, A0A2Z6AVM6)
  (2E)-4-hydroxy-3-methylbut-2-enyl diphosphate + oxidized [flavodoxin] + H2O + 2 H(+) = 2-C-methyl-D-erythritol 2,4-cyclic diphosphate + reduced [flavodoxin] [RHEA:43604]
Step 6 of 6: 4-hydroxy-3-methylbut-2-enyl diphosphate reductase (EC 1.17.7.4). Genes: ispH (DFE_1256, A0A2Z6AXJ3)
  isopentenyl diphosphate + 2 oxidized [2Fe-2S]-[ferredoxin] + H2O = (2E)-4-hydroxy-3-methylbut-2-enyl diphosphate + 2 reduced [2Fe-2S]-[ferredoxin] + 2 H(+) [RHEA:24488]
  dimethylallyl diphosphate + 2 oxidized [2Fe-2S]-[ferredoxin] + H2O = (2E)-4-hydroxy-3-methylbut-2-enyl diphosphate + 2 reduced [2Fe-2S]-[ferredoxin] + 2 H(+) [RHEA:24825]

Pathway: isopentenyl diphosphate biosynthesis via DXP pathway (isoprenoid biosynthesis) in Desulfovibrio ferrophilus.
